Peptidoglycan biosynthesis in Streptomyces colonosanans

Class: Cell wall biogenesis. Proteins placed by automatic annotation (unreviewed entries).

Member: D-alanine--D-alanine ligase (EC 6.3.2.4). Genes: ddl (BIV24_20205, A0A1S2P7U8)
  2 D-alanine + ATP = D-alanyl-D-alanine + ADP + phosphate + H(+) [RHEA:11224]
Member: UDP-N-acetylmuramate dehydrogenase (EC 1.3.1.98). Genes: murB (BIV24_03050, A0A1S2Q1M2)
  UDP-N-acetyl-alpha-D-muramate + NADP(+) = UDP-N-acetyl-3-O-(1-carboxyvinyl)-alpha-D-glucosamine + NADPH + H(+) [RHEA:12248]
Member: UDP-N-acetylmuramoyl-L-alanine--D-glutamate ligase (EC 6.3.2.9). Genes: murD (BIV24_07495, A0A1S2PUB9)
  UDP-N-acetyl-alpha-D-muramoyl-L-alanine + D-glutamate + ATP = UDP-N-acetyl-alpha-D-muramoyl-L-alanyl-D-glutamate + ADP + phosphate + H(+) [RHEA:16429]
Member: UDP-N-acetylglucosamine 1-carboxyvinyltransferase (EC 2.5.1.7). Genes: murA (BIV24_24135, A0A1S2P451)
  phosphoenolpyruvate + UDP-N-acetyl-alpha-D-glucosamine = UDP-N-acetyl-3-O-(1-carboxyvinyl)-alpha-D-glucosamine + phosphate [RHEA:18681]
Member: UDP-N-acetylmuramate--L-alanine ligase (EC 6.3.2.8). Genes: murC (BIV24_15850, A0A1S2PCL3)
  UDP-N-acetyl-alpha-D-muramate + L-alanine + ATP = UDP-N-acetyl-alpha-D-muramoyl-L-alanine + ADP + phosphate + H(+) [RHEA:23372]
Member: UDP-N-acetylmuramoyl-L-alanyl-D-glutamate--2,6-diaminopimelate ligase (EC 6.3.2.13). Genes: murE (BIV24_07480, A0A1S2PWC1)
  UDP-N-acetyl-alpha-D-muramoyl-L-alanyl-D-glutamate + meso-2,6-diaminopimelate + ATP = UDP-N-acetyl-alpha-D-muramoyl-L-alanyl-gamma-D-glutamyl-meso-2,6-diaminopimelate + ADP + phosphate + H(+) [RHEA:23676]
Member: UDP-N-acetylmuramoyl-tripeptide--D-alanyl-D-alanine ligase (EC 6.3.2.10). Genes: murF (BIV24_07485, A0A1S2PUL0)
  D-alanyl-D-alanine + UDP-N-acetyl-alpha-D-muramoyl-L-alanyl-gamma-D-glutamyl-meso-2,6-diaminopimelate + ATP = UDP-N-acetyl-alpha-D-muramoyl-L-alanyl-gamma-D-glutamyl-meso-2,6-diaminopimeloyl-D-alanyl-D-alanine + ADP + phosphate + H(+) [RHEA:28374]
Member: phospho-N-acetylmuramoyl-pentapeptide-transferase (EC 2.7.8.13). Genes: mraY (BIV24_07490, A0A1S2PTL2)
  UDP-N-acetyl-alpha-D-muramoyl-L-alanyl-gamma-D-glutamyl-meso-2,6-diaminopimeloyl-D-alanyl-D-alanine + di-trans,octa-cis-undecaprenyl phosphate = di-trans,octa-cis-undecaprenyl diphospho-N-acetyl-alpha-D-muramoyl-L-alanyl-D-glutamyl-meso-2,6-diaminopimeloyl-D-alanyl-D-alanine + UMP [RHEA:28386]
Member: undecaprenyldiphospho-muramoylpentapeptide beta-N-acetylglucosaminyltransferase (EC 2.4.1.227). Genes: murG (BIV24_07505, A0A1S2PW92)
  di-trans,octa-cis-undecaprenyl diphospho-N-acetyl-alpha-D-muramoyl-L-alanyl-D-glutamyl-meso-2,6-diaminopimeloyl-D-alanyl-D-alanine + UDP-N-acetyl-alpha-D-glucosamine = di-trans,octa-cis-undecaprenyl diphospho-[N-acetyl-alpha-D-glucosaminyl-(1->4)]-N-acetyl-alpha-D-muramoyl-L-alanyl-D-glutamyl-meso-2,6-diaminopimeloyl-D-alanyl-D-alanine + UDP + H(+) [RHEA:31227]
Member: lipid II isoglutaminyl synthase (glutamine-hydrolyzing) (EC 6.3.5.13); glutaminase (EC 3.5.1.2). Genes: gatD (BIV24_01160, A0A1S2Q6Z6)
  beta-D-GlcNAc-(1->4)-Mur2Ac(oyl-L-Ala-gamma-D-Glu-L-Lys-D-Ala-D-Ala)-di-trans,octa-cis-undecaprenyl diphosphate + L-glutamine + ATP + H2O = beta-D-GlcNAc-(1->4)-Mur2Ac(oyl-L-Ala-D-isoglutaminyl-L-Lys-D-Ala-D-Ala)-di-trans,octa-cis-undecaprenyl diphosphate + L-glutamate + ADP + phosphate + H(+) [RHEA:57928]
  L-glutamine + H2O = L-glutamate + NH4(+) [RHEA:15889]
Member: lipid II isoglutaminyl synthase (glutamine-hydrolyzing) (EC 6.3.5.13). Genes: murT (BIV24_01165, A0A1S2Q5I7)
  beta-D-GlcNAc-(1->4)-Mur2Ac(oyl-L-Ala-gamma-D-Glu-L-Lys-D-Ala-D-Ala)-di-trans,octa-cis-undecaprenyl diphosphate + L-glutamine + ATP + H2O = beta-D-GlcNAc-(1->4)-Mur2Ac(oyl-L-Ala-D-isoglutaminyl-L-Lys-D-Ala-D-Ala)-di-trans,octa-cis-undecaprenyl diphosphate + L-glutamate + ADP + phosphate + H(+) [RHEA:57928]
  beta-D-GlcNAc-(1->4)-Mur2Ac(oyl-L-Ala-gamma-D-Glu-L-Lys-D-Ala-D-Ala)-di-trans,octa-cis-undecaprenyl diphosphate + ATP = beta-D-GlcNAc-(1->4)-Mur2Ac(oyl-L-Ala-gamma-D-O-P-Glu-L-Lys-D-Ala-D-Ala)-di-trans,octa-cis-undecaprenyl diphosphate + ADP [RHEA:59488]
  beta-D-GlcNAc-(1->4)-Mur2Ac(oyl-L-Ala-gamma-D-O-P-Glu-L-Lys-D-Ala-D-Ala)-di-trans,octa-cis-undecaprenyl diphosphate + NH4(+) = beta-D-GlcNAc-(1->4)-Mur2Ac(oyl-L-Ala-D-isoglutaminyl-L-Lys-D-Ala-D-Ala)-di-trans,octa-cis-undecaprenyl diphosphate + phosphate + H(+) [RHEA:57932]
Other members. Genes: BIV24_26355 (A0A1S2NYA5), BIV24_21160 (A0A1S2P5F1), BIV24_16370 (A0A1S2PCE8), BIV24_16730 (A0A1S2PCF7), BIV24_07175 (A0A1S2PWB2), BIV24_05550 (A0A1S2PXL8), BIV24_05755 (A0A1S2PYB7), BIV24_00605 (A0A1S2Q8R3)
